Organism: Pontibacillus halophilus JSM 076056 = DSM 19796. Proteins placed by automatic annotation (unreviewed entries).

Member: 8-amino-7-oxononanoate synthase (EC 2.3.1.47). Genes: N781_11815 (A0A0A5IB88)
  6-carboxyhexanoyl-[ACP] + L-alanine + H(+) = (8S)-8-amino-7-oxononanoate + holo-[ACP] + CO2 [RHEA:42288]

Pathway: biotin biosynthesis (cofactor biosynthesis) in Pontibacillus halophilus JSM 076056 = DSM 19796.
